UDP-alpha-D-xylose biosynthesis in Pedobacter frigidisoli

Class: Nucleotide-sugar biosynthesis. Proteins placed by automatic annotation (unreviewed entries).

Other members. Genes: EZ449_19610 (A0A4R0NMU8), EZ449_17015 (A0A4R0NTL5)
